XMP biosynthesis via salvage pathway in Mesorhizobium metallidurans STM 2683

Class: Purine metabolism. Proteins placed by automatic annotation (unreviewed entries).

Sub-pathway: XMP from xanthine
Step 1 of 1: xanthine phosphoribosyltransferase (EC 2.4.2.22); hypoxanthine phosphoribosyltransferase (EC 2.4.2.8). Genes: gpt (MESS2_340014, M5ER95)
  XMP + diphosphate = xanthine + 5-phospho-alpha-D-ribose 1-diphosphate [RHEA:10800]
  IMP + diphosphate = hypoxanthine + 5-phospho-alpha-D-ribose 1-diphosphate [RHEA:17973]
  GMP + diphosphate = guanine + 5-phospho-alpha-D-ribose 1-diphosphate [RHEA:25424]
